Valine, leucine and isoleucine biosynthesis - Scedosporium apiospermum
KEGG pathway sapo00290
Organism: Scedosporium apiospermum (Eukaryotes > Fungi > Ascomycetes > Sordariomycetes)
Projected from a reference pathway through KEGG orthologs, so not all of it need apply to this organism.
Class: Metabolism > Amino acid metabolism

## Valine/isoleucine biosynthesis, pyruvate => valine / 2-oxobutanoate => isoleucine (module M00019, complete in this genome)
1. Pyruvate => (S)-2-Acetolactate. (S)-2-Acetolactate + CO2 <=> 2 Pyruvate (R00226, EC 2.2.1.6). Catalysed by acetolactate synthase I/II/III large subunit: SAPIO_CDS0124; acetolactate synthase I/III small subunit: SAPIO_CDS2839.
2. (S)-2-Acetolactate <=> 3-Hydroxy-3-methyl-2-oxobutanoic acid (R05071, EC 1.1.1.86). Catalysed by ketol-acid reductoisomerase: SAPIO_CDS10599.
3. 3-Hydroxy-3-methyl-2-oxobutanoic acid <=> (R)-2,3-Dihydroxy-3-methylbutanoate. (R)-2,3-Dihydroxy-3-methylbutanoate + NADP+ <=> 3-Hydroxy-3-methyl-2-oxobutanoic acid + NADPH + H+ (R04440, EC 1.1.1.86). Catalysed by ketol-acid reductoisomerase: SAPIO_CDS10599.
* Alternative to steps 2-3: (S)-2-Acetolactate => (R)-2,3-Dihydroxy-3-methylbutanoate. (R)-2,3-Dihydroxy-3-methylbutanoate + NADP+ <=> (S)-2-Acetolactate + NADPH + H+ (R04439, EC 1.1.1.86). Catalysed by ketol-acid reductoisomerase: SAPIO_CDS10599.
4. (R)-2,3-Dihydroxy-3-methylbutanoate => 3-Methyl-2-oxobutanoic acid. (R)-2,3-Dihydroxy-3-methylbutanoate <=> 3-Methyl-2-oxobutanoic acid + H2O (R04441, EC 4.2.1.9). Catalysed by dihydroxy-acid dehydratase: SAPIO_CDS2053, SAPIO_CDS0508, SAPIO_CDS6764.
5. 3-Methyl-2-oxobutanoic acid => L-Valine. L-Valine + 2-Oxoglutarate <=> 3-Methyl-2-oxobutanoic acid + L-Glutamate (R01214, EC 2.6.1.42). Catalysed by branched-chain amino acid aminotransferase: SAPIO_CDS0767, SAPIO_CDS0809, SAPIO_CDS8614, SAPIO_CDS9287.
6. New starting compound: 2-Oxobutanoate => (S)-2-Aceto-2-hydroxybutanoate. Pyruvate + 2-Oxobutanoate <=> (S)-2-Aceto-2-hydroxybutanoate + CO2 (R08648, EC 2.2.1.6). Catalysed by acetolactate synthase I/II/III large subunit: SAPIO_CDS0124; acetolactate synthase I/III small subunit: SAPIO_CDS2839.
7. (S)-2-Aceto-2-hydroxybutanoate <=> (R)-3-Hydroxy-3-methyl-2-oxopentanoate (R05069, EC 1.1.1.86). Catalysed by ketol-acid reductoisomerase: SAPIO_CDS10599.
8. (R)-3-Hydroxy-3-methyl-2-oxopentanoate <=> (R)-2,3-Dihydroxy-3-methylpentanoate. (R)-2,3-Dihydroxy-3-methylpentanoate + NADP+ <=> (R)-3-Hydroxy-3-methyl-2-oxopentanoate + NADPH + H+ (R05068, EC 1.1.1.86). Catalysed by ketol-acid reductoisomerase: SAPIO_CDS10599.
9. (R)-2,3-Dihydroxy-3-methylpentanoate => (S)-3-Methyl-2-oxopentanoic acid. (R)-2,3-Dihydroxy-3-methylpentanoate <=> (S)-3-Methyl-2-oxopentanoic acid + H2O (R05070, EC 4.2.1.9). Catalysed by dihydroxy-acid dehydratase: SAPIO_CDS2053, SAPIO_CDS0508, SAPIO_CDS6764.
10. (S)-3-Methyl-2-oxopentanoic acid => L-Isoleucine. L-Isoleucine + 2-Oxoglutarate <=> (S)-3-Methyl-2-oxopentanoic acid + L-Glutamate (R02199, EC 2.6.1.42). Catalysed by branched-chain amino acid aminotransferase: SAPIO_CDS0767, SAPIO_CDS0809, SAPIO_CDS8614, SAPIO_CDS9287.

## Leucine biosynthesis, 2-oxoisovalerate => 2-oxoisocaproate (module M00432, partly present)
1. 3-Methyl-2-oxobutanoic acid + Acetyl-CoA => alpha-Isopropylmalate. alpha-Isopropylmalate + CoA <=> Acetyl-CoA + 3-Methyl-2-oxobutanoic acid + H2O (R01213, EC 2.3.3.13). Catalysed by 2-isopropylmalate synthase: SAPIO_CDS1604.
2. alpha-Isopropylmalate <=> (2R,3S)-3-Isopropylmalate. alpha-Isopropylmalate <=> 2-Isopropylmaleate + H2O (R03968, EC 4.2.1.33). Catalysed by 3-isopropylmalate dehydratase: SAPIO_CDS7042. Then: (2R,3S)-3-Isopropylmalate <=> 2-Isopropylmaleate + H2O (R04001, EC 4.2.1.33). Catalysed by 3-isopropylmalate dehydratase: SAPIO_CDS7042.
3. (2R,3S)-3-Isopropylmalate => 4-Methyl-2-oxopentanoate. Reaction R04426 then R01652. No gene is listed for this step.

## Further reactions
* L-Threonine => 2-Oxobutanoate. L-Threonine <=> 2-Oxobutanoate + Ammonia (R00996, EC 4.3.1.19). Catalysed by threonine dehydratase: SAPIO_CDS10600, SAPIO_CDS7642; L-serine/L-threonine ammonia-lyase: SAPIO_CDS9540.
* L-Leucine <=> 4-Methyl-2-oxopentanoate. L-Leucine + 2-Oxoglutarate <=> 4-Methyl-2-oxopentanoate + L-Glutamate (R01090, EC 2.6.1.42). Catalysed by branched-chain amino acid aminotransferase: SAPIO_CDS0767, SAPIO_CDS0809, SAPIO_CDS8614, SAPIO_CDS9287.

## Modules complete in this genome
* Valine/isoleucine biosynthesis, pyruvate => valine / 2-oxobutanoate => isoleucine (M00019)
* Isoleucine biosynthesis, threonine => 2-oxobutanoate => isoleucine (M00570)
